Pathway: Histidine metabolism - Erwinia tasmaniensis
KEGG pathway eta00340
Organism: Erwinia tasmaniensis (Prokaryotes > Bacteria > Enterobacteria > Erwinia)
The steps and any description are KEGG's general ones. This genome's genes are matched to them by orthology.
Class: Metabolism > Amino acid metabolism

[Histidine biosynthesis, PRPP => histidine (module M00026, complete in this genome)]
Step 1: 5-Phospho-alpha-D-ribose 1-diphosphate <=> 1-(5-Phospho-D-ribosyl)-ATP. 1-(5-Phospho-D-ribosyl)-ATP + Diphosphate <=> ATP + 5-Phospho-alpha-D-ribose 1-diphosphate (R01071, EC 2.4.2.17). Catalysed by ATP phosphoribosyltransferase: hisG (ETA_13560).
Step 2: 1-(5-Phospho-D-ribosyl)-ATP => Phosphoribosyl-AMP. 1-(5-Phospho-D-ribosyl)-ATP + H2O <=> Phosphoribosyl-AMP + Diphosphate (R04035, EC 3.6.1.31). Catalysed by phosphoribosyl-AMP cyclohydrolase / phosphoribosyl-ATP pyrophosphohydrolase: hisI (ETA_13490).
Step 3: Phosphoribosyl-AMP => 5-(5-Phospho-D-ribosylaminoformimino)-1-(5-phosphoribosyl)-imidazole-4-carboxamide. Phosphoribosyl-AMP + H2O <=> 5-(5-Phospho-D-ribosylaminoformimino)-1-(5-phosphoribosyl)-imidazole-4-carboxamide (R04037, EC 3.5.4.19). Catalysed by phosphoribosyl-AMP cyclohydrolase / phosphoribosyl-ATP pyrophosphohydrolase: hisI.
Step 4: 5-(5-Phospho-D-ribosylaminoformimino)-1-(5-phosphoribosyl)-imidazole-4-carboxamide <=> N-(5'-Phospho-D-1'-ribulosylformimino)-5-amino-1-(5''-phospho-D-ribosyl)-4-imidazolecarboxamide (R04640, EC 5.3.1.16). Catalysed by phosphoribosylformimino-5-aminoimidazole carboxamide ribotide isomerase: hisA (ETA_13510).
Step 5: N-(5'-Phospho-D-1'-ribulosylformimino)-5-amino-1-(5''-phospho-D-ribosyl)-4-imidazolecarboxamide => D-erythro-1-(Imidazol-4-yl)glycerol 3-phosphate. N-(5'-Phospho-D-1'-ribulosylformimino)-5-amino-1-(5''-phospho-D-ribosyl)-4-imidazolecarboxamide + L-Glutamine <=> D-erythro-1-(Imidazol-4-yl)glycerol 3-phosphate + 1-(5'-Phosphoribosyl)-5-amino-4-imidazolecarboxamide + L-Glutamate (R04558, EC 4.3.2.10). Catalysed by imidazole glycerol-phosphate synthase subunit HisF: hisF (ETA_13500); imidazole glycerol-phosphate synthase subunit HisH: hisH (ETA_13520).
Step 6: D-erythro-1-(Imidazol-4-yl)glycerol 3-phosphate => 3-(Imidazol-4-yl)-2-oxopropyl phosphate. D-erythro-1-(Imidazol-4-yl)glycerol 3-phosphate <=> 3-(Imidazol-4-yl)-2-oxopropyl phosphate + H2O (R03457, EC 4.2.1.19). Catalysed by imidazoleglycerol-phosphate dehydratase / histidinol-phosphatase: hisB (ETA_13530).
Step 7: 3-(Imidazol-4-yl)-2-oxopropyl phosphate <=> L-Histidinol phosphate. L-Histidinol phosphate + 2-Oxoglutarate <=> 3-(Imidazol-4-yl)-2-oxopropyl phosphate + L-Glutamate (R03243, EC 2.6.1.9). Catalysed by histidinol-phosphate aminotransferase: hisC (ETA_13540).
Step 8: L-Histidinol phosphate => L-Histidinol. L-Histidinol phosphate + H2O <=> L-Histidinol + Orthophosphate (R03013, EC 3.1.3.15). Catalysed by imidazoleglycerol-phosphate dehydratase / histidinol-phosphatase: hisB; histidinol-phosphatase: ETA_21870.
Step 9: L-Histidinol => L-Histidinal. L-Histidinol + NAD+ <=> L-Histidinal + NADH + H+ (R03012, EC 1.1.1.23). Catalysed by histidinol dehydrogenase: hisD (ETA_13550).
Step 10: L-Histidinal => L-Histidine. L-Histidinal + H2O + NAD+ <=> L-Histidine + NADH + H+ (R01163, EC 1.1.1.23). Catalysed by histidinol dehydrogenase: hisD.

[Histidine degradation, histidine => N-formiminoglutamate => glutamate (module M00045, complete in this genome)]
Step 1: L-Histidine => Urocanate. L-Histidine <=> Urocanate + Ammonia (R01168, EC 4.3.1.3). Catalysed by histidine ammonia-lyase: hutH (ETA_22240).
Step 2: Urocanate => 4-Imidazolone-5-propanoate. 4-Imidazolone-5-propanoate <=> Urocanate + H2O (R02914, EC 4.2.1.49). Catalysed by urocanate hydratase: hutU (ETA_22250).
Step 3: 4-Imidazolone-5-propanoate => N-Formimino-L-glutamate. 4-Imidazolone-5-propanoate + H2O <=> N-Formimino-L-glutamate (R02288, EC 3.5.2.7). Catalysed by imidazolonepropionase: hutI (ETA_22200).
Step 4: N-Formimino-L-glutamate => N-Formyl-L-glutamate. N-Formimino-L-glutamate + H2O <=> N-Formyl-L-glutamate + Ammonia (R02286, EC 3.5.3.13). Catalysed by formimidoylglutamate deiminase: ETA_22210.
Step 5: N-Formyl-L-glutamate => L-Glutamate. N-Formyl-L-glutamate + H2O <=> Formate + L-Glutamate (R00525, EC 3.5.1.68). Catalysed by N-formylglutamate deformylase: hutG (ETA_22190).

[Further reactions]
L-Glutamate + L-Cysteine => gamma-L-Glutamyl-L-cysteine. ATP + L-Glutamate + L-Cysteine <=> ADP + Orthophosphate + gamma-L-Glutamyl-L-cysteine (R00894, EC 6.3.2.2). Catalysed by glutamate---cysteine ligase: gshA (ETA_26620).

[Modules complete in this genome]
Histidine biosynthesis, PRPP => histidine (M00026)
Histidine degradation, histidine => N-formiminoglutamate => glutamate (M00045)
